Heme and Siroheme biosynthesis in Malus domestica

Organism: Malus domestica. PlantSEED functional roles with their genes and reactions; genes were assigned by protein similarity to curated Arabidopsis enzymes.

Sirohydrochlorin ferrochelatase (EC 4.99.1.4)
  genes: MDP0000130952, MDP0000161595, MDP0000130950, MDP0000244834
  2 H+ + Siroheme <=> Sirohydrochlorin + Fe+2
Ferrochelatase, protoheme ferro-lyase (EC 4.99.1.1)
  genes: MDP0000302753, MDP0000248777, MDP0000770759, MDP0000175610
  Protoporphyrin + Fe+2 <=> Heme + 2 H+
Heme O synthase, protoheme IX farnesyltransferase (EC 2.5.1.-) COX10-CtaB
  genes: MDP0000308061, MDP0000240572, MDP0000173198, MDP0000237139
  H2O + Heme + Farnesyldiphosphate <=> PPi + hemeO
Uroporphyrinogen III decarboxylase (EC 4.1.1.37)
  genes: MDP0000156847, MDP0000185869, MDP0000364293, MDP0000270629, MDP0000269628
  4 H+ + UroporphyrinogenIII => 4 CO2 + CoproporphyrinogenIII
Coproporphyrinogen III oxidase, aerobic (EC 1.3.3.3)
  genes: MDP0000319909, MDP0000210840, MDP0000231418
  O2 + 2 H+ + CoproporphyrinogenIII => 2 H2O + 2 CO2 + ProtoporphyrinogenIX
Protoporphyrinogen IX oxidase, aerobic, HemY (EC 1.3.3.4)
  genes: MDP0000231634, MDP0000231632, MDP0000173666, MDP0000307336, MDP0000258995
  3 O2 + 2 ProtoporphyrinogenIX <=> 6 H2O + 2 Protoporphyrin
Uroporphyrinogen-III methyltransferase (EC 2.1.1.107)
  genes: MDP0000153029
  S-Adenosyl-L-methionine + Precorrin 1 <=> S-Adenosyl-homocysteine + Precorrin 2
  S-Adenosyl-L-methionine + UroporphyrinogenIII <=> S-Adenosyl-homocysteine + H+ + Precorrin 1

Class: Cofactors

MetaCyc pathways covered: heme b biosynthesis I (aerobic)